Cellular response to chemical stress

Organism: Bos taurus
Source: Reactome R-BTA-9711123; GO: cellular response to chemical stress (GO:0062197)

Inferred computationally, by protein orthology, from the curated human pathway; names of forms and residue numbers follow that pathway's proteins.

Parent pathway: Cellular responses to stress
Contains the pathways:
- Detoxification of Reactive Oxygen Species
- KEAP1-NFE2L2 pathway
- Cytoprotection by HMOX1

PMID: 32189037, 28230817, 20840865, 30327380, 24179613, 22515967, 16601269, 30644759

Genes (sub-pathways included) (145): A0A0N4STN2, A0A3Q1LKB8, A0A3Q1LNF8, A0A3Q1MB49, A0A3Q1MBD7, A0A3Q1MKI4, A0A3Q1MQ83, A0A3Q1MZQ1, ABCC1, ADRM1, ALB, BACH1, BLVRB, CARM1, CAT, CCS, CHD9, COX1, COX2, COX3, COX4I1, COX4I2, COX5A, COX6A1, COX6A2, COX6B2, COX6C, COX7A1, COX7A2, COX7A2L, COX7C, COXFA4, CREBBP, CUL1, CUL3, CYBA, CYBB, CYCS, E1BMY2, EP300, ERO1A, F1MBC7, F1MCF5, F1MFJ6, F1MNQ4, F6R4N7, FABP1, FBXL17, GPX1, GPX3, GPX5, GPX7, GPX8, GSK3B, GSR, HBA, HBB, HDAC3, HIGD1C, HM13, HMOX1, HMOX2, KEAP1, LOC281806, LOC783202, MAFK, MAP1LC3B, MED1, MUL1, NCF1, NCF2, NCOA1, NCOA2, NCOA6, NCOR1, NCOR2, NFE2L2, NOX4, NOX5, NPLOC4, NUDT2, P4HB, PPARA, PRDX1, PRDX2, PRDX3, PRDX5, PRDX6, PRKAA2, PRKCI, PSMA1, PSMA2, PSMA3, PSMA4, PSMA5, PSMA6, PSMA7, PSMB1, PSMB2, PSMB3, PSMB4, PSMB5, PSMB6, PSMB7, PSMC1, PSMC2, PSMC3, PSMC4, PSMC5, PSMC6, PSMD1, PSMD11, PSMD12, PSMD13, PSMD14, PSMD2, PSMD3, PSMD6, PSMD7, PSMD8, RPS27A, RXRA, SESN1, SESN2, SIN3A, SIN3B, SKP1, SKP2, SMARCD3, SOD1, SOD2, SQSTM1, TBL1X, TGS1, TRIM21, TXN, TXN2, TXNRD1, TXNRD2, UBA52, UBB, UBC, UBXN7, UFD1, VCP